EIF5A hypusination in Mixia osmundae IAM 14324

Class: Protein modification. Proteins placed by automatic annotation (unreviewed entries).

Member: deoxyhypusine monooxygenase (EC 1.14.99.29). Genes: Mo01106 (E5Q_01106, G7DV44)
  [eIF5A protein]-deoxyhypusine + AH2 + O2 = [eIF5A protein]-hypusine + A + H2O [RHEA:14101]
